Organism: Desulfobacter latus. Proteins placed by automatic annotation (unreviewed entries).

Sub-pathway: 4-methyl-5-(2-phosphoethyl)-thiazole from 5-(2-hydroxyethyl)-4-methylthiazole
Step 1 of 1: hydroxyethylthiazole kinase (EC 2.7.1.50). Genes: thiM (HXW94_05590, A0A850T7S5), thiM (HXW94_14175, A0A850TBR7)
  5-(2-hydroxyethyl)-4-methylthiazole + ATP = 4-methyl-5-(2-phosphooxyethyl)-thiazole + ADP + H(+) [RHEA:24212]

Sub-pathway: thiamine phosphate from 4-amino-2-methyl-5-diphosphomethylpyrimidine and 4-methyl-5-(2-phosphoethyl)-thiazole
Step 1 of 1: thiamine phosphate synthase (EC 2.5.1.3). Genes: thiE (HXW94_05580, A0A850TAR6)
  4-methyl-5-(2-phosphooxyethyl)-thiazole + 4-amino-2-methyl-5-(diphosphooxymethyl)pyrimidine + H(+) = thiamine phosphate + diphosphate [RHEA:22328]
  2-(2-carboxy-4-methylthiazol-5-yl)ethyl phosphate + 4-amino-2-methyl-5-(diphosphooxymethyl)pyrimidine + 2 H(+) = thiamine phosphate + CO2 + diphosphate [RHEA:47848]
  2-[(2R,5Z)-2-carboxy-4-methylthiazol-5(2H)-ylidene]ethyl phosphate + 4-amino-2-methyl-5-(diphosphooxymethyl)pyrimidine + 2 H(+) = thiamine phosphate + CO2 + diphosphate [RHEA:47844]

Not placed at a step:
Member: phosphomethylpyrimidine synthase (EC 4.1.99.17). Genes: thiC (HXW94_06450, A0A850T865)
  5-amino-1-(5-phospho-beta-D-ribosyl)imidazole + S-adenosyl-L-methionine = 4-amino-2-methyl-5-(phosphooxymethyl)pyrimidine + CO + 5'-deoxyadenosine + formate + L-methionine + 3 H(+) [RHEA:24840]
Other members. Genes: thiD (HXW94_16485, A0A850TAE0)

Pathway: thiamine diphosphate biosynthesis (cofactor biosynthesis) in Desulfobacter latus.
